Glutathione biosynthesis in Vibrio ruber DSM 16370

Class: Sulfur metabolism. Proteins placed by automatic annotation (unreviewed entries).

Sub-pathway: glutathione from L-cysteine and L-glutamate
Step 1 of 2: glutamate--cysteine ligase (EC 6.3.2.2). Genes: gshA (VR7878_01426, A0A1R4LGU5)
  L-cysteine + L-glutamate + ATP = gamma-L-glutamyl-L-cysteine + ADP + phosphate + H(+) [RHEA:13285]
Step 2 of 2: glutathione synthase (EC 6.3.2.3). Genes: gshB (VR7878_03426, A0A1R4LT00)
  gamma-L-glutamyl-L-cysteine + glycine + ATP = glutathione + ADP + phosphate + H(+) [RHEA:13557]
